Galactose metabolism - Stenotrophomonas oahuensis
KEGG pathway sou00052
Organism: Stenotrophomonas oahuensis (Prokaryotes > Bacteria > other Gammaproteobacteria > Stenotrophomonas)
Derived from the reference map by orthology, which does not show that the pathway is active here.
Class: Metabolism > Carbohydrate metabolism

[Reactions]
- D-Galactose <=> alpha-D-Galactose (R10619, EC 5.1.3.3). Catalysed by aldose 1-epimerase: PDM29_17860.
- D-Tagatose 6-phosphate <=> D-Tagatose 1,6-bisphosphate. D-Tagatose 6-phosphate + ATP <=> D-Tagatose 1,6-bisphosphate + ADP (R03236, EC 2.7.1.11). Catalysed by ATP-dependent phosphofructokinase / diphosphate-dependent phosphofructokinase: PDM29_03360.
- D-Tagatose 1,6-bisphosphate <=> Glycerone phosphate + D-Glyceraldehyde 3-phosphate (R01069, EC 4.1.2.40). Catalysed by D-tagatose-1,6-bisphosphate aldolase subunit GatZ/KbaZ: PDM29_05875.
- alpha-D-Glucose <=> alpha-D-Glucose 6-phosphate. ATP + alpha-D-Glucose <=> ADP + alpha-D-Glucose 6-phosphate (R01786, EC 2.7.1.2). Catalysed by glucokinase: PDM29_03965, glk (PDM29_15050), PDM29_16035.
- Sucrose => D-Glucose + D-Fructose. Sucrose + H2O <=> D-Fructose + D-Glucose (R00801, EC 3.2.1.20). Catalysed by alpha-glucosidase: PDM29_12670, PDM29_12680.
- D-Glucose 1-phosphate <=> UDP-glucose. UTP + D-Glucose 1-phosphate <=> Diphosphate + UDP-glucose (R00289, EC 2.7.7.9). Catalysed by UTP--glucose-1-phosphate uridylyltransferase: galU (PDM29_15590).
- D-Glucose 1-phosphate <=> alpha-D-Glucose 6-phosphate (R00959, EC 5.4.2.2). Catalysed by phosphomannomutase / phosphoglucomutase: PDM29_09085, PDM29_10305.
- D-Galactosamine 6-phosphate => D-Tagatose 6-phosphate. D-Galactosamine 6-phosphate + H2O <=> D-Tagatose 6-phosphate + Ammonia (R08365, EC 3.5.99.-). Catalysed by D-galactosamine 6-phosphate deaminase/isomerase: PDM29_05865.
